# Polyamine metabolism > polyamine conjugation > polyamine N-acetyltransferase (NATA)

Organism: Vanilla planifolia
Source: MapMan bin assignment (PLAZA 5.0)

Genes assigned to this bin (3):
- HPP92_018616
- HPP92_018617
- HPP92_008436

Identifier: 8.4.3
Parent bin: Polyamine metabolism > polyamine conjugation
